Organism: Equus caballus

Receptors in cell-cell communication lists:
EGFR: listed by ConnectomeDB2025; inferred from the human pair; PMID 25353163
PDGFRB: listed by ConnectomeDB2025; inferred from the human pair; PMID 30015847

Ligand: LRIG2